Organism: Mycolicibacterium fluoranthenivorans. Proteins placed by automatic annotation (unreviewed entries).

Sub-pathway: L-serine from 3-phospho-D-glycerate
Step 1 of 3: phosphoglycerate dehydrogenase (EC 1.1.1.95); 2-oxoglutarate reductase (EC 1.1.1.399). Genes: FHU31_002269 (A0A7X5TYX0)
  (2R)-3-phosphoglycerate + NAD(+) = 3-phosphooxypyruvate + NADH + H(+) [RHEA:12641]
  (R)-2-hydroxyglutarate + NAD(+) = 2-oxoglutarate + NADH + H(+) [RHEA:49612]
Step 2 of 3: phosphoserine transaminase (EC 2.6.1.52). Genes: serC (FHU31_006190, A0A7X5U682)
  O-phospho-L-serine + 2-oxoglutarate = 3-phosphooxypyruvate + L-glutamate [RHEA:14329]
  4-(phosphooxy)-L-threonine + 2-oxoglutarate = (R)-3-hydroxy-2-oxo-4-phosphooxybutanoate + L-glutamate [RHEA:16573]
Step 3 of 3: phosphoserine phosphatase (EC 3.1.3.3). Genes: FHU31_002217 (A0A7X5ZCP0)
  O-phospho-D-serine + H2O = D-serine + phosphate [RHEA:24873]
  O-phospho-L-serine + H2O = L-serine + phosphate [RHEA:21208]

Pathway: L-serine biosynthesis (amino-acid biosynthesis) in Mycolicibacterium fluoranthenivorans.
